CDP-diacylglycerol biosynthesis in Teichococcus oryzae

Class: Phospholipid metabolism. Proteins placed by automatic annotation (unreviewed entries).

Sub-pathway: CDP-diacylglycerol from sn-glycerol 3-phosphate
Step 3 of 3: phosphatidate cytidylyltransferase (EC 2.7.7.41). Genes: F0Q34_13510 (A0A5B2TF24)
  a 1,2-diacyl-sn-glycero-3-phosphate + CTP + H(+) = a CDP-1,2-diacyl-sn-glycerol + diphosphate [RHEA:16229]
